Organism: Magnetospirillum gryphiswaldense MSR-1. Proteins placed by automatic annotation (unreviewed entries).

Sub-pathway: CMP-3-deoxy-D-manno-octulosonate from 3-deoxy-D-manno-octulosonate and CTP
Step 1 of 1: 3-deoxy-manno-octulosonate cytidylyltransferase (EC 2.7.7.38). Genes: kdsB (MGMSRv2__3873, V6F8M2)
  3-deoxy-alpha-D-manno-oct-2-ulosonate + CTP = CMP-3-deoxy-beta-D-manno-octulosonate + diphosphate [RHEA:23448]

Pathway: CMP-3-deoxy-D-manno-octulosonate biosynthesis (nucleotide-sugar biosynthesis) in Magnetospirillum gryphiswaldense MSR-1.
